A KEGG organism pathway
Organism: Wohlfahrtiimonas chitiniclastica (Prokaryotes > Bacteria > other Gammaproteobacteria > Wohlfahrtiimonas)
The steps and any description are KEGG's general ones. This genome's genes are matched to them by orthology.

## Reactions
  D-Glucose 1-phosphate => dTDP-glucose. dTTP + D-Glucose 1-phosphate <=> Diphosphate + dTDP-glucose (R02328, EC 2.7.7.24). Catalysed by glucose-1-phosphate thymidylyltransferase: rfbA (PE074_03455).
  dTDP-glucose => dTDP-4-oxo-6-deoxy-D-glucose. dTDP-glucose <=> dTDP-4-oxo-6-deoxy-D-glucose + H2O (R06513, EC 4.2.1.46). Catalysed by dTDP-glucose 4,6-dehydratase: rfbB (PE074_03450).

Name of this pathway: Acarbose and validamycin biosynthesis - Wohlfahrtiimonas chitiniclastica
KEGG pathway wcn00525
Class: Metabolism > Biosynthesis of other secondary metabolites
